Organism: Oryza sativa Japonica Group
Source: MapMan bin assignment (MapMan store resource 541)

Genes assigned to this bin (1):
- LOC4330982 (protein TIC 55, chloroplastic)

MapMan bin: Protein translocation > chloroplast > inner envelope TIC translocation system > redox regulon complex > component Tic55
Identifier: 23.1.3.5.2
Parent bin: Protein translocation > chloroplast > inner envelope TIC translocation system > redox regulon complex
